Organism: Anaerosporomusa subterranea. Proteins placed by automatic annotation (unreviewed entries).

Sub-pathway: 5-phospho-alpha-D-ribose 1-diphosphate from D-ribose 5-phosphate (route I)
Step 1 of 1: ribose-phosphate diphosphokinase (EC 2.7.6.1). Genes: prs (AXX12_07705, A0A154BQT7)
  D-ribose 5-phosphate + ATP = 5-phospho-alpha-D-ribose 1-diphosphate + AMP + H(+) [RHEA:15609]

Not placed at a step:
Member: phosphopentomutase (EC 5.4.2.7). Genes: deoB (AXX12_05165, A0A154BU89)
  2-deoxy-alpha-D-ribose 1-phosphate = 2-deoxy-D-ribose 5-phosphate [RHEA:27658]
  alpha-D-ribose 1-phosphate = D-ribose 5-phosphate [RHEA:18793]

Pathway: 5-phospho-alpha-D-ribose 1-diphosphate biosynthesis (metabolic intermediate biosynthesis) in Anaerosporomusa subterranea.
